Thiamine diphosphate biosynthesis in Kibdelosporangium aridum

Class: Cofactor biosynthesis. Proteins placed by automatic annotation (unreviewed entries).

Sub-pathway: 4-amino-2-methyl-5-diphosphomethylpyrimidine from 5-amino-1-(5-phospho-D-ribosyl)imidazole
Step 2 of 3: hydroxymethylpyrimidine kinase (EC 2.7.1.49); phosphooxymethylpyrimidine kinase (EC 2.7.4.7). Genes: SAMN05661093_03863 (A0A1W2DV25)
  4-amino-5-hydroxymethyl-2-methylpyrimidine + ATP = 4-amino-2-methyl-5-(phosphooxymethyl)pyrimidine + ADP + H(+) [RHEA:23096]
  4-amino-2-methyl-5-(phosphooxymethyl)pyrimidine + ATP = 4-amino-2-methyl-5-(diphosphooxymethyl)pyrimidine + ADP [RHEA:19893]

Sub-pathway: thiamine phosphate from 4-amino-2-methyl-5-diphosphomethylpyrimidine and 4-methyl-5-(2-phosphoethyl)-thiazole
Step 1 of 1: thiamine phosphate synthase (EC 2.5.1.3). Genes: thiE (SAMN05661093_03855, A0A1W2DTE4)
  2-(2-carboxy-4-methylthiazol-5-yl)ethyl phosphate + 4-amino-2-methyl-5-(diphosphooxymethyl)pyrimidine + 2 H(+) = thiamine phosphate + CO2 + diphosphate [RHEA:47848]
  2-[(2R,5Z)-2-carboxy-4-methylthiazol-5(2H)-ylidene]ethyl phosphate + 4-amino-2-methyl-5-(diphosphooxymethyl)pyrimidine + 2 H(+) = thiamine phosphate + CO2 + diphosphate [RHEA:47844]
  4-methyl-5-(2-phosphooxyethyl)-thiazole + 4-amino-2-methyl-5-(diphosphooxymethyl)pyrimidine + H(+) = thiamine phosphate + diphosphate [RHEA:22328]

Sub-pathway: thiamine diphosphate from thiamine phosphate
Step 1 of 1: thiamine-phosphate kinase (EC 2.7.4.16). Genes: thiL (SAMN05661093_06682, A0A1Y5XXA6)
  thiamine phosphate + ATP = thiamine diphosphate + ADP [RHEA:15913]

Not placed at a step:
Member: glycine oxidase (EC 1.4.3.19). Genes: SAMN05661093_03857 (A0A1W2DTN6)
  glycine + O2 + H2O = glyoxylate + H2O2 + NH4(+) [RHEA:11532]
Member: phosphomethylpyrimidine synthase (EC 4.1.99.17). Genes: thiC (SAMN05661093_03864, A0A1W2DTU3)
  5-amino-1-(5-phospho-beta-D-ribosyl)imidazole + S-adenosyl-L-methionine = 4-amino-2-methyl-5-(phosphooxymethyl)pyrimidine + CO + 5'-deoxyadenosine + formate + L-methionine + 3 H(+) [RHEA:24840]
Member: thiazole synthase (EC 2.8.1.10). Genes: thiG (SAMN05661093_03859, A0A1W2DTS5)
  [ThiS sulfur-carrier protein]-C-terminal-Gly-aminoethanethioate + 2-iminoacetate + 1-deoxy-D-xylulose 5-phosphate = [ThiS sulfur-carrier protein]-C-terminal Gly-Gly + 2-[(2R,5Z)-2-carboxy-4-methylthiazol-5(2H)-ylidene]ethyl phosphate + 2 H2O + H(+) [RHEA:26297]
